A KEGG organism pathway
Organism: Streptomyces bungoensis E-12
The steps and any description are KEGG's general ones. This genome's genes are matched to them by orthology.
Only part of this genome's gene assignments is listed here.

Reactions
* Sulfate <=> Adenylyl sulfate. ATP + Sulfate <=> Diphosphate + Adenylyl sulfate (R00529, EC 2.7.7.4). Catalysed by sulfate adenylyltransferase subunit 2: cysD (ACETH9_57200).
* Adenylyl sulfate => 3'-Phosphoadenylyl sulfate. ATP + Adenylyl sulfate <=> ADP + 3'-Phosphoadenylyl sulfate (R00509, EC 2.7.1.25). Catalysed by adenylylsulfate kinase: cysC (ACETH9_57210).

The pathway described above: Sulfur metabolism - Streptomyces bungoensis E-12
KEGG pathway sbun00920
Class: Metabolism > Energy metabolism
